Organism: Oropetium thomaeum
Source: OthomaeumCyc enzyme list, placed on PMN pathways by enzyme name (computationally predicted pathway/genome database)

Reaction steps:
1. L-aspartate + ATP => L-aspartyl-4-phosphate + ADP (EC 2.7.2.4)
   enzyme: aspartate kinase, encoded by Oropetium_20150105_23538, Oropetium_20150105_25968, Oropetium_20150105_25964, Oropetium_20150105_25965, Oropetium_20150105_25966, Oropetium_20150105_09844, Oropetium_20150105_25304, Oropetium_20150105_25306, Oropetium_20150105_25308
2. L-aspartyl-4-phosphate + NADPH + H+ <=> L-aspartate 4-semialdehyde + phosphate + NADP+ (EC 1.2.1.11)
   enzyme: aspartate-semialdehyde dehydrogenase, encoded by Oropetium_20150105_27118, Oropetium_20150105_07641
3. pyruvate + L-aspartate 4-semialdehyde => (2S,4S)-4-hydroxy-2,3,4,5-tetrahydrodipicolinate + H2O + H+ (EC 4.3.3.7)
   enzyme: 4-hydroxy-tetrahydrodipicolinate synthase, encoded by Oropetium_20150105_06774, Oropetium_20150105_12721
4. (2S,4S)-4-hydroxy-2,3,4,5-tetrahydrodipicolinate + NAD(P)H + H+ => (S)-2,3,4,5-tetrahydrodipicolinate + NAD(P)+ + H2O (EC 1.17.1.8)
   enzyme: 4-hydroxy-tetrahydrodipicolinate reductase, encoded by Oropetium_20150105_21373, Oropetium_20150105_00677, Oropetium_20150105_11111
5. (S)-2,3,4,5-tetrahydrodipicolinate + L-glutamate + H2O + H+ <=> L,L-diaminopimelate + 2-oxoglutarate (EC 2.6.1.83)
   enzyme: L,L-diaminopimelate aminotransferase, encoded by Oropetium_20150105_00371, Oropetium_20150105_01055
6. L,L-diaminopimelate => meso-diaminopimelate (EC 5.1.1.7)
   enzyme: diaminopimelate epimerase, encoded by Oropetium_20150105_21831
7. meso-diaminopimelate + H+ => L-lysine + CO2 (EC 4.1.1.20)
   enzyme: diaminopimelate decarboxylase, encoded by Oropetium_20150105_11105

Genes (20): Oropetium_20150105_23538, Oropetium_20150105_25968, Oropetium_20150105_25964, Oropetium_20150105_25965, Oropetium_20150105_25966, Oropetium_20150105_09844, Oropetium_20150105_25304, Oropetium_20150105_25306, Oropetium_20150105_25308, Oropetium_20150105_27118, Oropetium_20150105_07641, Oropetium_20150105_06774, Oropetium_20150105_12721, Oropetium_20150105_21373, Oropetium_20150105_00677, Oropetium_20150105_11111, Oropetium_20150105_00371, Oropetium_20150105_01055, Oropetium_20150105_21831, Oropetium_20150105_11105

The pathway described above is: L-lysine biosynthesis VI

Identifier: PWY-5097
Pathway class: L-lysine Biosynthesis
Part of: superpathway of L-lysine, L-threonine and L-methionine biosynthesis II
Evidence in the reference record: computational

Summary (from the reference record of this pathway):
Lysine biosynthesis in plants was thought to be identical to the prokaryotic DAP (diaminopimelate) pathway that uses N-succinylated intermediates [PMID 15652176] (See L-lysine biosynthesis I in MetaCyc). However the Arabidopsis genome does not contain a tetrahydrodipicolinate succinylase homolog catalyzing reaction EC 2.3.1.117. Further more, the Arabidopsis homologs of N-succinyldiaminopimelate-aminotransferase and N-succinyl-L-diaminopimelate desuccinylase, catalyzing the consequent steps 2.6.1.17 and 3.5.1.18, respectively, are not likely to function in lysine biosynthesis[PMID 15652176]. It suggested that plants may synthesize lysine via an enzyme that by pass the three reactions by directly converting tetrahydrodipicolinate to L,L-diaminopimelate. An recent article by Hudson and colleagues [PMID 16361515] indeed demonstrated that Arabidopsis has an functional L,L-diaminopimelate aminotransferase that fulfills the catalytic activity. In addition, this enzymatic activity was detected in several other plant species including soybean, spinach, and moss (P. patens) [PMID 16361515]. The Arabidopsis enzyme catalyzes a reversible reaction. Although the forward reaction towards lysine biosynthesis is unfavorable, the enzyme was shown to be involved in lysine biosynthesis under physiological conditions by functional complementation of the E.coli lysine biosynthesis double mutant of dapD and dapE. The first committed enzyme of lysine biosynthesis, dihydrodipicolinate synthase, is feedback regulated by lysine[PMID 8000011]. Its catalyzed reaction is the rate-limiting step for lysine biosynthesis. L,L-diaminopimelate aminotransferase may impose another regulation point of lysine biosynthesis. Using maize cultured embryo cells, it was shown that the overall rate of lysine synthesis is in the same range of the forward reaction catalyzed by L,L-diaminopimelate aminotransferase [PMID 16361515]. Lysine biosynthesis occurs within chloroplasts. No evidence exists for extra plastidic location of the pathway [PMID 15652176]. General Background Several pathways have been recognized in bacteria, most algae, fungi and higher plants for the biosynthesis of lysine. They are divided into two groups - the diaminopimelate (DAP) pathways, and the L-2-aminoadipate (AAA) pathways. In the pathways that belong to the DAP group, lysine is produced from aspartate (along with methionine, threonine and isoleucine). All of these pathways share the upper segments, which include the four steps required for conversion of L-aspartate to (S)-2,3,4,5-tetrahydrodipicolinate. They also share the last step, which is the conversion of the intermediate meso-diaminopimelate (D,L-DAP, or meso-DAP) to lysine. However, these pathways differ in the routes leading from (S)-2,3,4,5-tetrahydrodipicolinate to meso-diaminopimelate. The four variations include: (I) the succinylase variant (see L-lysine biosynthesis I), which involves succinylated intermediates. In this route (S)-2,3,4,5-tetrahydrodipicolinate is coverted to meso-diaminopimelate in four enzymatic steps. (II) the acetylase variant (see L-lysine biosynthesis II), which involves acetylated intermediates. This route also involves four enzymatic steps for the conversion of (S)-2,3,4,5-tetrahydrodipicolinate to meso-diaminopimelate. (III) the dehydrogenase variant (see L-lysine biosynthesis III), in which (S)-2,3,4,5-tetrahydrodipicolinate is converted to meso-diaminopimelate in a single enzymatic step. (IV) the diaminopimelate-aminotransferase variant (see L-lysine biosynthesis VI), in which (S)-2,3,4,5-tetrahydrodipicolinate is converted to meso-diaminopimelate in two steps. (VI) the L,L-diaminopimelate aminotransferase variant (this pathway), in which (S)-2,3,4,5-tetrahydrodipicolinate is converted to L,L-diaminopimelate in a single step. In addition to lysine, the pathways in this group also produce meso-DAP, which is an important metabolite on its own (for example, as a constituent of bacterial cell wall peptidoglycan). The two other pathways belong to the L-2-aminoadipate group. They are found in organisms that have no requirement for meso-DAP, as it is not a component of their cell walls. These pathways also share the first segments, leading to the synthesis of the intermediate α-aminoadipate. However, in yeast and fungi, as well as Euglena, the pathway continues with the key enzyme α-aminoadipate reductase, leading to the intermediate saccharopine (see L-lysine biosynthesis IV), while in prokaryotes the pathway continues in a path similar to bacterial arginine biosynthesis (see L-lysine biosynthesis V). Most of the bacteria which have been investigated in detail appear to utilize only one of these pathways [PMID 1906065]. A few exceptions include Paenibacillus macerans, in which variants (II) and (III) seem to coexist, and Corynebacterium glutamicum, in which variant (I) and (III) coexist [PMID 1906065]. Lysine is one of the 10 essential amino acids that mammals are unable to synthesize, and must therefore acquire in their diets.
